Organism: Davidia involucrata
Source: MapMan bin assignment (PLAZA 5.0)

Genes assigned to this bin (5):
Dinv12802 Dinv28818 Dinv36728 Dinv39148 Dinv42285

MapMan bin: Protein biosynthesis > aminoacyl-tRNA synthetase activities > asparagine-tRNA ligase
Identifier: 17.2.3
Parent bin: Protein biosynthesis > aminoacyl-tRNA synthetase activities
